A KEGG organism pathway
Organism: Scyliorhinus torazame (cloudy catshark) (Eukaryotes > Animals > other Vertebrates > Cartilaginous fishes)
The steps and any description are KEGG's general ones. This genome's genes are matched to them by orthology.
Only part of this genome's gene assignments is listed here.

Reactions:
- Molybdopterin => Adenylated molybdopterin. ATP + Molybdopterin <=> Diphosphate + Adenylated molybdopterin (R09726, EC 2.7.7.75). Catalysed by gephyrin: 140396543.
- Adenylated molybdopterin => Molybdoenzyme molybdenum cofactor. Adenylated molybdopterin + Molybdate <=> Molybdoenzyme molybdenum cofactor + AMP + H2O (R09735, EC 2.10.1.1). Catalysed by gephyrin: 140396543.
- 4a-Hydroxytetrahydrobiopterin => Dihydrobiopterin. 4a-Hydroxytetrahydrobiopterin <=> Dihydrobiopterin + H2O (R04734, EC 4.2.1.96). Catalysed by 4a-hydroxytetrahydrobiopterin dehydratase: pcbd1 (140403496).
- Dihydrobiopterin <=> Tetrahydrobiopterin. Dihydrobiopterin + NADH + H+ <=> Tetrahydrobiopterin + NAD+ (R01793, EC 1.5.1.34). Catalysed by dihydropteridine reductase: 140408771.
- Tetrahydrobiopterin => 4a-Hydroxytetrahydrobiopterin. L-Tryptophan + Tetrahydrobiopterin + Oxygen <=> 5-Hydroxy-L-tryptophan + 4a-Hydroxytetrahydrobiopterin (R07213, EC 1.14.16.4). Catalysed by tryptophan 5-monooxygenase: tph1a (140431058).
- Dihydrobiopterin <=> Tetrahydrobiopterin. Dihydrobiopterin + NADPH + H+ <=> Tetrahydrobiopterin + NADP+ (R01794, EC 1.5.1.34). Catalysed by dihydropteridine reductase: 140408771.

This pathway is Folate biosynthesis - Scyliorhinus torazame (cloudy catshark).
KEGG pathway stoz00790
Class: Metabolism > Metabolism of cofactors and vitamins
